Organism: Spirodela polyrhiza
Source: MapMan bin assignment (PLAZA 5.0)

Genes assigned to this bin (6):
Spipo12G0009600, Spipo0G0127500, Spipo28G0003500, Spipo4G0106800, Spipo15G0027900, Spipo11G0049700

MapMan bin: Phytohormone action > signalling peptides > CRP (cysteine-rich-peptide) category > GASA/GAST-peptide activity > GASA-precursor polypeptide
Identifier: 11.10.2.1.1
Parent bin: Phytohormone action > signalling peptides > CRP (cysteine-rich-peptide) category > GASA/GAST-peptide activity
